Organism: Carica papaya
Source: MapMan bin assignment (PLAZA 5.0)

Typical 2-Cys (1):
Cpa.g.sc104.57

Atypical 2-Cys (1):
Cpa.g.sc82.76

1-Cys (1):
Cpa.g.sc146.45

Type-2 (2):
Cpa.g.sc147.19, Cpa.g.c39921

MapMan bin: Redox homeostasis > thiol-based redox regulation > peroxiredoxin activities
Identifier: 10.4.2
Parent bin: Redox homeostasis > thiol-based redox regulation
Child terms with annotated genes: Redox homeostasis > thiol-based redox regulation > peroxiredoxin activities > typical 2-Cys peroxiredoxin (2-CysPrx) (1); Redox homeostasis > thiol-based redox regulation > peroxiredoxin activities > atypical 2-Cys peroxiredoxin (PrxQ) (1); Redox homeostasis > thiol-based redox regulation > peroxiredoxin activities > 1-Cys peroxiredoxin (1-CysPrx) (1); Redox homeostasis > thiol-based redox regulation > peroxiredoxin activities > type-2 peroxiredoxin (PrxII) (2)
